Tricarboxylic acid cycle in Alligator sinensis

Class: Carbohydrate metabolism. Proteins placed by automatic annotation (unreviewed entries).

Sub-pathway: isocitrate from oxaloacetate
Step 1 of 2: citrate synthase (unknown stereospecificity) (EC 2.3.3.16); citrate (Si)-synthase (EC 2.3.3.1). Genes: CS (A0A3Q0FND5)
  oxaloacetate + acetyl-CoA + H2O = citrate + CoA + H(+) [RHEA:16845]
Step 2 of 2: aconitate hydratase (EC 4.2.1.3). Genes: ACO2 (A0A1U7S1S2)
  citrate = D-threo-isocitrate [RHEA:10336]

Sub-pathway: succinate from succinyl-CoA (ligase route)
Step 1 of 1: succinate--CoA ligase (ADP-forming) (EC 6.2.1.5). Genes: SUCLA2 (A0A3Q0H7J0)
  succinate + ATP + CoA = succinyl-CoA + ADP + phosphate [RHEA:17661]
Step 1 of 1: succinate--CoA ligase (GDP-forming) (EC 6.2.1.4). Genes: SUCLG2 (A0A3Q0GYT2)
  GTP + succinate + CoA = succinyl-CoA + GDP + phosphate [RHEA:22120]

Sub-pathway: fumarate from succinate (eukaryal route)
Step 1 of 1: succinate dehydrogenase (EC 1.3.5.1). Genes: SDHB (A0A1U7RH01)
  a quinone + succinate = fumarate + a quinol [RHEA:40523]
  (R)-malate + a quinone = enol-oxaloacetate + a quinol [RHEA:79827]
  (S)-malate + a quinone = enol-oxaloacetate + a quinol [RHEA:79831]
Step 1 of 1: succinate dehydrogenase (EC 1.3.5.1). Genes: SDHA (A0A3Q0G352)
  a quinone + succinate = fumarate + a quinol [RHEA:40523]
  (S)-malate + a quinone = enol-oxaloacetate + a quinol [RHEA:79831]
  (R)-malate + a quinone = enol-oxaloacetate + a quinol [RHEA:79827]
  a ubiquinone + succinate = a ubiquinol + fumarate [RHEA:13713]

Sub-pathway: (S)-malate from fumarate
Step 1 of 1: fumarate hydratase (EC 4.2.1.2). Genes: FH (A0A1U7R8B4)
  (S)-malate = fumarate + H2O [RHEA:12460]
